1,6-anhydro-N-acetylmuramate degradation in Azospirillum griseum

Class: Amino-sugar metabolism. Proteins placed by automatic annotation (unreviewed entries).

Member: anhydro-N-acetylmuramic acid kinase (EC 2.7.1.170). Genes: anmK (EJ903_18575, A0A3S0K920)
  1,6-anhydro-N-acetyl-beta-muramate + ATP + H2O = N-acetyl-D-muramate 6-phosphate + ADP + H(+) [RHEA:24952]
